Ribosome 50S subunit in Psychromonas ingrahamii 37

Genome GCF_000015285.1 (Gammaproteobacteria); 33 of 33 orthologous groups present.

- RplA, Ribosomal protein L1 (COG0081): PING_RS17830 (WP_011771685.1, 234 aa)
- RplB, Ribosomal protein L2 (COG0090): PING_RS18190 (WP_011771752.1, 275 aa)
- RplC, Ribosomal protein L3 (COG0087): PING_RS18205 (WP_011771755.1, 212 aa)
- RplD, Ribosomal protein L4 (COG0088): PING_RS18200 (WP_011771754.1, 201 aa)
- RplE, Ribosomal protein L5 (COG0094): PING_RS18145 (WP_011771743.1, 179 aa)
- RplF, Ribosomal protein L6P/L9E (COG0097): PING_RS18130 (WP_011771740.1, 177 aa)
- RplI, Ribosomal protein L9 (COG0359): PING_RS17685 (WP_011771658.1, 150 aa)
- RplJ, Ribosomal protein L10 (COG0244): PING_RS17825 (WP_011771684.1, 167 aa)
- RplK, Ribosomal protein L11 (COG0080): PING_RS17835 (WP_041766687.1, 142 aa)
- RplL, Ribosomal protein L7/L12 (COG0222): PING_RS17820 (WP_011771683.1, 121 aa)
- RplM, Ribosomal protein L13 (COG0102): PING_RS14830 (WP_011771135.1, 142 aa)
- RplN, Ribosomal protein L14 (COG0093): PING_RS18155 (WP_011771745.1, 122 aa)
- RplO, Ribosomal protein L15 (COG0200): PING_RS18110 (WP_011771736.1, 144 aa)
- RplP, Ribosomal protein L16/L10AE (COG0197): PING_RS18170 (WP_011771748.1, 136 aa)
- RplQ, Ribosomal protein L17 (COG0203): PING_RS13500 (WP_011770891.1, 126 aa)
- RplR, Ribosomal protein L18 (COG0256): PING_RS18125 (WP_011771739.1, 116 aa)
- RplS, Ribosomal protein L19 (COG0335): PING_RS17355 (WP_011771602.1, 119 aa)
- RplT, Ribosomal protein L20 (COG0292): PING_RS11425 (WP_011770517.1, 118 aa)
- RplU, Ribosomal protein L21 (COG0261): PING_RS02760 (WP_011768938.1, 103 aa)
- RplV, Ribosomal protein L22 (COG0091): PING_RS18180 (WP_011771750.1, 111 aa)
- RplW, Ribosomal protein L23 (COG0089): PING_RS18195 (WP_011771753.1, 99 aa)
- RplX, Ribosomal protein L24 (COG0198): PING_RS18150 (WP_011771744.1, 104 aa)
- RplY, Ribosomal protein L25 (general stress protein Ctc) (COG1825): PING_RS04785 (WP_011769315.1, 203 aa)
- RpmA, Ribosomal protein L27 (COG0211): PING_RS02765 (WP_011768939.1, 85 aa)
- RpmB, Ribosomal protein L28 (COG0227): PING_RS00320 (WP_011768488.1, 78 aa)
- RpmC, Ribosomal protein L29 (COG0255): PING_RS18165 (WP_011771747.1, 63 aa)
- RpmD, Ribosomal protein L30/L7E (COG1841): PING_RS18115 (WP_011771737.1, 58 aa)
- RpmE, Ribosomal protein L31 (COG0254): PING_RS14740 (WP_011771118.1, 70 aa)
- RpmF, Ribosomal protein L32 (COG0333): PING_RS05750 (WP_011769487.1, 57 aa)
- RpmG, Ribosomal protein L33 (COG0267): PING_RS00315 (WP_011768487.1, 51 aa)
- RpmH, Ribosomal protein L34 (COG0230): PING_RS20235 (WP_011771839.1, 44 aa)
- RpmI, Ribosomal protein L35 (COG0291): PING_RS11430 (WP_041767196.1, 65 aa)
- RpmJ, Ribosomal protein L36 (COG0257): PING_RS13475 (WP_011770886.1, 37 aa), PING_RS18100 (WP_011770886.1, 37 aa)
